# Methane metabolism - Agromyces larvae
KEGG pathway alav00680
Organism: Agromyces larvae (Prokaryotes > Bacteria > Actinomycetota > Agromyces)
Derived from the reference map by orthology, which does not show that the pathway is active here.
Class: Metabolism > Energy metabolism

Formaldehyde assimilation, ribulose monophosphate pathway (module M00345, complete in this genome):
1. D-Ribulose 5-phosphate + Formaldehyde <=> D-arabino-Hex-3-ulose 6-phosphate (R05338, EC 4.1.2.43). Catalysed by 3-hexulose-6-phosphate synthase / 6-phospho-3-hexuloisomerase: MTO99_08415.
2. D-arabino-Hex-3-ulose 6-phosphate <=> D-Fructose 6-phosphate (R05339, EC 5.3.1.27). Catalysed by 3-hexulose-6-phosphate synthase / 6-phospho-3-hexuloisomerase: MTO99_08415.
3. D-Fructose 6-phosphate => D-Fructose 1,6-bisphosphate. ATP + D-Fructose 6-phosphate <=> ADP + D-Fructose 1,6-bisphosphate (R00756, EC 2.7.1.11). Catalysed by 6-phosphofructokinase 2: MTO99_15990; ATP-dependent phosphofructokinase / diphosphate-dependent phosphofructokinase: MTO99_02430.
4. D-Fructose 1,6-bisphosphate <=> D-Glyceraldehyde 3-phosphate. D-Fructose 1,6-bisphosphate <=> Glycerone phosphate + D-Glyceraldehyde 3-phosphate (R01068, EC 4.1.2.13). Catalysed by fructose-bisphosphate aldolase, class II: fbaA (MTO99_08025).

Serine biosynthesis, glycerate-3P => serine (module M00020, complete in this genome):
1. 3-Phospho-D-glycerate => 3-Phosphonooxypyruvate. 3-Phospho-D-glycerate + NAD+ <=> 3-Phosphonooxypyruvate + NADH + H+ (R01513, EC 1.1.1.95). Catalysed by D-3-phosphoglycerate dehydrogenase / 2-oxoglutarate reductase: serA (MTO99_06685).
2. 3-Phosphonooxypyruvate => O-Phospho-L-serine. O-Phospho-L-serine + 2-Oxoglutarate <=> 3-Phosphonooxypyruvate + L-Glutamate (R04173, EC 2.6.1.52). Catalysed by phosphoserine aminotransferase: serC (MTO99_08995).
3. O-Phospho-L-serine => L-Serine. O-Phospho-L-serine + H2O <=> L-Serine + Orthophosphate (R00582, EC 3.1.3.3). Catalysed by phosphoserine phosphatase: serB (MTO99_04895).

F420 biosynthesis, archaea (module M00378, partly present):
1. 5-Amino-6-(1-D-ribitylamino)uracil => 5-Amino-5-(4-hydroxybenzyl)-6-(D-ribitylimino)-5,6-dihydrouracil. Reaction R12161. No gene is listed for this step.
2. 5-Amino-5-(4-hydroxybenzyl)-6-(D-ribitylimino)-5,6-dihydrouracil => 7,8-Didemethyl-8-hydroxy-5-deazariboflavin. Reaction R12162. No gene is listed for this step.
3. New starting compound: (2S)-2-Phospholactate => (2S)-Lactyl-2-diphospho-5'-guanosine. (2S)-2-Phospholactate + GTP <=> (2S)-Lactyl-2-diphospho-5'-guanosine + Diphosphate (R09397, EC 2.7.7.68). Catalysed by 2-phospho-L-lactate/phosphoenolpyruvate guanylyltransferase: MTO99_13430.
4. (2S)-Lactyl-2-diphospho-5'-guanosine + 7,8-Didemethyl-8-hydroxy-5-deazariboflavin => Coenzyme F420-0. 7,8-Didemethyl-8-hydroxy-5-deazariboflavin + (2S)-Lactyl-2-diphospho-5'-guanosine <=> Coenzyme F420-0 + GMP (R09398, EC 2.7.8.28). Catalysed by LPPG:FO 2-phospho-L-lactate transferase: cofD (MTO99_13290).
5. Coenzyme F420-0 => Coenzyme F420-1. Coenzyme F420-0 + GTP + L-Glutamate <=> Coenzyme F420-1 + GDP + Orthophosphate (R09399, EC 6.3.2.31). Catalysed by dehydro coenzyme F420 reductase / coenzyme F420-0:L-glutamate ligase / coenzyme F420-1:gamma-L-glutamate ligase: MTO99_13440.
6. Coenzyme F420-1 => Coenzyme F420. Coenzyme F420-1 + GTP + L-Glutamate <=> Coenzyme F420 + GDP + Orthophosphate (R09400, EC 6.3.2.34). Catalysed by dehydro coenzyme F420 reductase / coenzyme F420-0:L-glutamate ligase / coenzyme F420-1:gamma-L-glutamate ligase: MTO99_13440.

Further reactions:
- Glycine => L-Serine. 5,10-Methylenetetrahydrofolate + Glycine + H2O <=> Tetrahydrofolate + L-Serine (R00945, EC 2.1.2.1). Catalysed by glycine hydroxymethyltransferase: MTO99_09900.
- 2-Phospho-D-glycerate <=> Phosphoenolpyruvate. 2-Phospho-D-glycerate <=> Phosphoenolpyruvate + H2O (R00658, EC 4.2.1.11). Catalysed by enolase 1/2/3: eno (MTO99_08205).
- Phosphoenolpyruvate => Oxaloacetate. Orthophosphate + Oxaloacetate <=> H2O + Phosphoenolpyruvate + CO2 (R00345, EC 4.1.1.31). Catalysed by phosphoenolpyruvate carboxylase: MTO99_17275.
- Oxaloacetate => (S)-Malate. (S)-Malate + NAD+ <=> Oxaloacetate + NADH + H+ (R00342, EC 1.1.1.37). Catalysed by malate dehydrogenase: MTO99_11265.
- Acetate <=> Acetyl phosphate. ATP + Acetate <=> ADP + Acetyl phosphate (R00315, EC 2.7.2.1). Catalysed by acetate kinase: MTO99_00320.
- Acetyl phosphate <=> Acetyl-CoA. Acetyl-CoA + Orthophosphate <=> CoA + Acetyl phosphate (R00230, EC 2.3.1.8). Catalysed by phosphate acetyltransferase: pta (MTO99_00315).
- Acetate <=> Acetyl-CoA. ATP + Acetate + CoA <=> AMP + Diphosphate + Acetyl-CoA (R00235, EC 6.2.1.1). Catalysed by acetyl-CoA synthetase: acs (MTO99_00710), acs (MTO99_13515).
- (2R)-3-Sulfolactate => 3-Sulfopyruvate. (2R)-3-Sulfolactate + NAD+ <=> 3-Sulfopyruvate + NADH + H+ (R07136, EC 1.1.1.37). Catalysed by malate dehydrogenase: MTO99_11265.
- D-Fructose 1,6-bisphosphate => D-Fructose 6-phosphate. D-Fructose 1,6-bisphosphate + H2O <=> D-Fructose 6-phosphate + Orthophosphate (R00762, EC 3.1.3.11). Catalysed by fructose-1,6-bisphosphatase II: glpX (MTO99_08015), MTO99_08020.
- L-Serine => 5,10-Methylenetetrahydromethanopterin. L-Serine + 5,6,7,8-Tetrahydromethanopterin <=> 5,10-Methylenetetrahydromethanopterin + Glycine + H2O (R09099, EC 2.1.2.1). Catalysed by glycine hydroxymethyltransferase: MTO99_09900.
- 2-Phospho-D-glycerate <=> 3-Phospho-D-glycerate (R01518, EC 5.4.2.11). Catalysed by 2,3-bisphosphoglycerate-dependent phosphoglycerate mutase: MTO99_09735.
- Phosphoenolpyruvate => Enolpyruvoyl-2-diphospho-5'-guanosine. Phosphoenolpyruvate + GTP <=> Enolpyruvoyl-2-diphospho-5'-guanosine + Diphosphate (R12646, EC 2.7.7.105). Catalysed by 2-phospho-L-lactate/phosphoenolpyruvate guanylyltransferase: MTO99_13430.
- Enolpyruvoyl-2-diphospho-5'-guanosine + 7,8-Didemethyl-8-hydroxy-5-deazariboflavin => Dehydro coenzyme F420-0. Enolpyruvoyl-2-diphospho-5'-guanosine + 7,8-Didemethyl-8-hydroxy-5-deazariboflavin <=> GMP + Dehydro coenzyme F420-0 (R12648, EC 2.7.8.28). Catalysed by LPPG:FO 2-phospho-L-lactate transferase: cofD.
- Dehydro coenzyme F420-0 => Coenzyme F420-0. Coenzyme F420-0 + FMN <=> Dehydro coenzyme F420-0 + Reduced FMN (R12720, EC 1.3.8.17). Catalysed by dehydro coenzyme F420 reductase / coenzyme F420-0:L-glutamate ligase / coenzyme F420-1:gamma-L-glutamate ligase: MTO99_13440.

Modules complete in this genome:
- Serine biosynthesis, glycerate-3P => serine (M00020)
- Formaldehyde assimilation, ribulose monophosphate pathway (M00345)
